Protein homeostasis > ubiquitin-proteasome system > ubiquitin-fold protein conjugation > ubiquitin conjugation (ubiquitylation) > ubiquitin-ligase E3 activities > RING-domain E3 ligase activities > RING-H2-class ligase activities > BTL-subclass ligase
Glycine max, MapMan bin assignment (MapMan store resource 533)

Identifier: 19.2.2.1.4.3.3.2
Parent bin: Protein homeostasis > ubiquitin-proteasome system > ubiquitin-fold protein conjugation > ubiquitin conjugation (ubiquitylation) > ubiquitin-ligase E3 activities > RING-domain E3 ligase activities > RING-H2-class ligase activities

Genes assigned to this bin (24):
LOC100784364, glyma.02g276700, LOC100807324, LOC100813674, LOC100784822, LOC100792020, LOC100784876, LOC100798563, LOC100785289, LOC100802200, LOC106796723, LOC100818686, LOC100819514, LOC100789228, LOC121172634, LOC100800933, LOC100784504, LOC100792874, LOC100787242, LOC100797923, LOC100787523, LOC100780991, LOC100804867, LOC100797586
